7,8-dihydroneopterin triphosphate biosynthesis in Alkalidesulfovibrio alkalitolerans DSM 16529

Class: Cofactor biosynthesis. Proteins placed by automatic annotation (unreviewed entries).

Sub-pathway: 7,8-dihydroneopterin triphosphate from GTP
Step 1 of 1: GTP cyclohydrolase I (EC 3.5.4.16). Genes: folE2 (dsat_2352, S7UM30)
  GTP + H2O = 7,8-dihydroneopterin 3'-triphosphate + formate + H(+) [RHEA:17473]
